Biotin biosynthesis in Gordonia humi

Class: Cofactor biosynthesis. Proteins placed by automatic annotation (unreviewed entries).

Sub-pathway: 7,8-diaminononanoate from 8-amino-7-oxononanoate (SAM route)
Step 1 of 1: adenosylmethionine--8-amino-7-oxononanoate transaminase (EC 2.6.1.62). Genes: bioA (BKA16_003402, A0A840F9L1)
  (8S)-8-amino-7-oxononanoate + S-adenosyl-L-methionine = S-adenosyl-4-methylsulfanyl-2-oxobutanoate + (7R,8S)-7,8-diammoniononanoate [RHEA:16861]

Sub-pathway: biotin from 7,8-diaminononanoate
Step 1 of 2: dethiobiotin synthase (EC 6.3.3.3). Genes: bioD (BKA16_003400, A0A840F2Z7)
  (7R,8S)-7,8-diammoniononanoate + CO2 + ATP = (4R,5S)-dethiobiotin + ADP + phosphate + 3 H(+) [RHEA:15805]
Step 2 of 2: biotin synthase (EC 2.8.1.6). Genes: bioB (BKA16_003399, A0A840FBG6)
  (4R,5S)-dethiobiotin + (sulfur carrier)-SH + 2 reduced [2Fe-2S]-[ferredoxin] + 2 S-adenosyl-L-methionine = (sulfur carrier)-H + biotin + 2 5'-deoxyadenosine + 2 L-methionine + 2 oxidized [2Fe-2S]-[ferredoxin] [RHEA:22060]
